L-methionine biosynthesis via de novo pathway in Hallella mizrahii

Class: Amino-acid biosynthesis. Proteins placed by automatic annotation (unreviewed entries).

Sub-pathway: L-homoserine from L-aspartate
Step 1 of 3: aspartate kinase (EC 2.7.2.4). Genes: FYJ73_01270 (A0A7K0KBM2)
  L-aspartate + ATP = 4-phospho-L-aspartate + ADP [RHEA:23776]
Step 1 of 3: aspartate kinase (EC 2.7.2.4); homoserine dehydrogenase (EC 1.1.1.3). Genes: thrA (FYJ73_12315, A0A7K0KHN8)
  L-aspartate + ATP = 4-phospho-L-aspartate + ADP [RHEA:23776]
  L-homoserine + NAD(+) = L-aspartate 4-semialdehyde + NADH + H(+) [RHEA:15757]
  L-homoserine + NADP(+) = L-aspartate 4-semialdehyde + NADPH + H(+) [RHEA:15761]
Step 2 of 3: aspartate-semialdehyde dehydrogenase (EC 1.2.1.11). Genes: asd (FYJ73_13610, A0A7K0KID6)
  L-aspartate 4-semialdehyde + phosphate + NADP(+) = 4-phospho-L-aspartate + NADPH + H(+) [RHEA:24284]

Sub-pathway: L-methionine from L-homocysteine (MetH route)
Step 1 of 1: methionine synthase (EC 2.1.1.13). Genes: metH (FYJ73_02745, A0A7K0KCE8)
  (6S)-5-methyl-5,6,7,8-tetrahydrofolate + L-homocysteine = (6S)-5,6,7,8-tetrahydrofolate + L-methionine [RHEA:11172]

Sub-pathway: O-acetyl-L-homoserine from L-homoserine
Step 1 of 1: homoserine O-acetyltransferase (EC 2.3.1.31). Genes: metA (FYJ73_01585, A0A7K0KC28)
  L-homoserine + acetyl-CoA = O-acetyl-L-homoserine + CoA [RHEA:13701]
